Teichoic acid biosynthesis - Erysipelothrix rhusiopathiae Fujisawa
KEGG pathway erh00552
Organism: Erysipelothrix rhusiopathiae Fujisawa (Prokaryotes > Bacteria > other Bacillota > Erysipelothrix)
Derived from the reference map by orthology, which does not show that the pathway is active here.
Class: Metabolism > Glycan biosynthesis and metabolism

Reactions
* CDP-choline + (FucNAc4N)1 (GalNAc)2 (Glc)1 (Rib-ol)1 (P)1 (PP-Und)1 => (Cho)1 (FucNAc4N)1 (GalNAc)2 (Glc)1 (Rib-ol)1 (P)2 (PP-Und)1. CDP-choline + G13199 <=> CMP + G13200 (R12821, EC 2.7.8.-). Catalysed by lipopolysaccharide cholinephosphotransferase: licD.1 (ERH_0771), licD.2 (ERH_0863).
* di-trans,poly-cis-Undecaprenyl diphosphate => di-trans,poly-cis-Undecaprenyl phosphate. di-trans,poly-cis-Undecaprenyl diphosphate + H2O <=> di-trans,poly-cis-Undecaprenyl phosphate + Orthophosphate (R05627, EC 3.6.1.27). Catalysed by undecaprenyl-diphosphatase: uppP (ERH_0261).
* CDP-glycerol + 4-O-[(2R)-1-Glycerophospho]-N-acetyl-beta-D-mannosaminyl-(1->4)-N-acetyl-alpha-D-glucosaminyl-diphospho-ditrans,octacis-undecaprenol => PolyGroP-WTA. n CDP-glycerol + 4-O-[(2R)-1-Glycerophospho]-N-acetyl-beta-D-mannosaminyl-(1->4)-N-acetyl-alpha-D-glucosaminyl-diphospho-ditrans,octacis-undecaprenol <=> n CMP + PolyGroP-WTA (R12861, EC 2.7.8.12). Catalysed by CDP-glycerol glycerophosphotransferase: ERH_0432.
* UDP-D-glucose + 1,2-Diacyl-sn-glycerol => alpha-Glc-DAG. UDP-D-glucose + 1,2-Diacyl-sn-glycerol <=> UDP + alpha-Glc-DAG (R12902, EC 2.4.1.337). Catalysed by 1,2-diacylglycerol 3-alpha-glucosyltransferase: ERH_0631.

Other genes on the map
* ERH_1522: cell envelope-related transcriptional attenuator [K01005; EC 2.7.8.-]
